Folate Metabolism in Thalassospira australica NP3b2
Subsystem of EMBL GEMs Thalassospira australica NP3b2, a genome-scale metabolic model of Thalassospira australica NP3b2. It holds 13 reactions and 13 genes.
The model file names no subsystems; reactions are grouped by the subsystem or pathway that their identifiers have in BiGG, VMH, KEGG or MetaCyc, so a group may be only a fragment of its pathway.

- NADPH + Folate → 7,8-Dihydrofolate + NADP+ in the cytosol. Folate reductase (EC 1.5.1.3), encoded by WP_033069365.1.
- Glycolaldehyde + H2O + NAD+ → Glycolate + 2 H+ + NADH in the cytosol. Glycolaldehyde dehydrogenase (EC 1.2.1.21), encoded by WP_033068267.1 or WP_033069732.1.
- ATP + 2 Amino 4 hydroxy 6 hydroxymethyl 7 8 dihydropteridine → AMP + H+ + 2 Amino 4 hydroxy 6 hydroxymethyl 7 8 dihydropteridine diphosphate in the cytosol. 2-amino-4-hydroxy-6-hydroxymethyldihydropteridine diphosphokinase, encoded by WP_081944477.1.
- 4-Aminobenzoate + 2 Amino 4 hydroxy 6 hydroxymethyl 7 8 dihydropteridine diphosphate → Dihydropteroate + Diphosphate in the cytosol. Dihydropteroate synthase (EC 2.5.1.15), encoded by WP_033067361.1 or WP_081944477.1.
- 5,10-Methylenetetrahydrofolate + NADP+ ⇌ 5,10-Methenyltetrahydrofolate + NADPH in the cytosol. Methylenetetrahydrofolate dehydrogenase (NADP) (EC 1.5.1.5), encoded by WP_033068063.1.
- H2O + 5,10-Methenyltetrahydrofolate ⇌ 10-Formyltetrahydrofolate + H+ in the cytosol. Methenyltetrahydrofolate cyclohydrolase (EC 3.5.4.9), encoded by WP_033068063.1.
- 10-Formyltetrahydrofolate + H2O → Formate + H+ + 5,6,7,8-Tetrahydrofolate in the cytosol. Formyltetrahydrofolate deformylase (EC 3.5.1.10), encoded by WP_033067968.1 or WP_033069339.1.
- H2O + 5,10-Methenyltetrahydrofolate → 5-Formyltetrahydrofolate + H+ in the cytosol. Tetrahydrofolate aminomethyltransferase (EC 2.1.2.10), encoded by WP_033069720.1.
- 5-Formyltetrahydrofolate + H+ → H2O + 5,10-Methenyltetrahydrofolate in the cytosol. Aminomethyltransferase (EC 2.1.2.10), encoded by WP_033069387.1 or WP_033069681.1.
- 5-Formyltetrahydrofolate + ATP → ADP + 5,10-Methenyltetrahydrofolate + Phosphate in the cytosol. 5 formethyltetrahydrofolate cyclo ligase (EC 6.3.3.2), encoded by WP_033069387.1.
- 5,10-Methylenetetrahydrofolate + NAD+ → 5,10-Methenyltetrahydrofolate + NADH in the cytosol. Methylenetetrahydrofolate dehydrogenase  NAD (EC 1.5.1.15), encoded by WP_033069913.1.
- 2 H+ + 5,10-Methylenetetrahydrofolate + NADH → 5-Methyltetrahydrofolate + NAD+ in the cytosol. 5,10-methylenetetrahydrofolate reductase (NADH) (EC 1.5.1.20), encoded by WP_033068626.1.
- H+ + 5,10-Methylenetetrahydrofolate + NADH → 5-Methyltetrahydrofolate + NAD+ in the cytosol. 5,10-methylenetetrahydrofolate reductase (NADH) (EC 1.5.1.20), encoded by WP_033068626.1.